Gluconeogenesis in Algoriphagus ornithinivorans

Class: Carbohydrate biosynthesis. Proteins placed by automatic annotation (unreviewed entries).

Member: glucose-6-phosphate isomerase (EC 5.3.1.9). Genes: pgi (SAMN04488519_101187, A0A1I5AJY4)
  alpha-D-glucose 6-phosphate = beta-D-fructose 6-phosphate [RHEA:11816]
Member: triose-phosphate isomerase (EC 5.3.1.1). Genes: tpiA (SAMN04488519_10581, A0A1I5FXS9)
  D-glyceraldehyde 3-phosphate = dihydroxyacetone phosphate [RHEA:18585]
Member: phosphoenolpyruvate carboxykinase (ATP) (EC 4.1.1.49). Genes: pckA (SAMN04488519_106120, A0A1I5GWU6)
  oxaloacetate + ATP = phosphoenolpyruvate + ADP + CO2 [RHEA:18617]
